# Acylcarnitine (9Z)-heptadec-9-enoylcarnitine (SMP0124310, PW125766)

Organism: Homo sapiens
Category: Metabolite Pathway / Metabolic

## Reactions among these elements
1. Malonyl-CoA => Acetyl-CoA + Carbon dioxide; catalysed by Malonyl-CoA decarboxylase, mitochondrial (MLYCD)
2. Acetyl-CoA + L-Carnitine <=> L-Acetylcarnitine + Coenzyme A; catalysed by Carnitine O-acetyltransferase (CRAT)
3. L-Acetylcarnitine + L-Carnitine => Acetyl-CoA + Coenzyme A; catalysed by Carnitine O-acetyltransferase (CRAT)
4. Acetyl-CoA => Malonyl-CoA; catalysed by Acetyl-CoA carboxylase 1 (ACACA)

## Proteins
Carnitine O-palmitoyltransferase 1, liver isoform (CPT1A, P50416); Long-chain fatty acid transport protein 1 (SLC27A1, Q6PCB7); Mitochondrial carnitine/acylcarnitine carrier protein (SLC25A20, O43772); Long-chain-fatty-acid--CoA ligase 1 (ACSL1, P33121); Acetyl-CoA carboxylase 1 (ACACA, Q13085); Malonyl-CoA decarboxylase, mitochondrial (MLYCD, O95822); Carnitine O-palmitoyltransferase 2, mitochondrial (CPT2, P23786); Carnitine O-acetyltransferase (CRAT, P43155); Transporter

## Genes in the diagram
SLC22A5

## Compounds and other labels in the diagram
Acetyl-CoA; Adenosine monophosphate; Adenosine triphosphate; Biotin; Carbon dioxide; Coenzyme A; Fatty Acids; L-Acetylcarnitine; L-Carnitine; Magnesium; Malonyl-CoA; Manganese; Pyrophosphate

## Summary
(9Z)-heptadec-9-enoylcarnitine is an acylcarnitine. The general role of acylcarnitines is to transport acyl-groups, organic acids and fatty acids, from the cytoplasm into the mitochondria so that they can be broken down to produce energy. As part of this process, (9Z)-heptadec-9-enoic acid is first transported into the cell via the long-chain fatty acid transport protein 1 (FATP1). Once inside the cell it undergoes a reaction to form an acyl-CoA derivative called (9Z)-heptadec-9-enoyl-CoA. This reaction is facilitated by the long-chain fatty-acid CoA ligase 1 protein, which adds a CoA moiety to appropriate acyl groups. Many acyl-CoA groups will then further react with other zwitterionic compounds such as carnitine (to form acylcarnitines) and amino acids (to form acyl amides). The carnitine needed to form acylcarnitines inside the cell is transported into the cell by the organic cation/carnitine transporter 2. In forming an acylcarnitine derivative, (9Z)-heptadec-9-enoyl-CoA reacts with L-carnitine to form (9Z)-heptadec-9-enoylcarnitine. This reaction is catalyzed by carnitine O-palmitoyltransferase. This enzyme resides in the mitochondrial outer membrane. While this reaction takes place, the (9Z)-heptadec-9-enoylcarnitine is moved into the mitochondrial intermembrane space. Following the reaction, the newly synthesized acylcarnitine is transported into the mitochondrial matrix by a mitochondrial carnitine/acylcarnitine carrier protein found in the mitochondrial inner membrane. Once in the matrix, (9Z)-heptadec-9-enoylcarnitine can react with the carnitine O-palmitoyltransferase 2 enzyme found in the mitochondrial inner membrane to once again form (9Z)-heptadec-9-enoyl-CoA and L-carnitine. (9Z)-heptadec-9-enoyl-CoA then enters into the mitochondrial beta-oxidation pathway to form aceytl-CoA. Acetyl-CoA can go on to enter the TCA cycle, or it can react with L-carnitine to form L-acetylcarnitine in a reaction catalyzed by Carnitine O-acetyltransferase. This reaction can occur in both directions, and L-acetylcarnitine and CoA can react to form acetyl-CoA and L-carnitine in certain circumstances. Finally, acetyl-CoA in the cytosol can be catalyzed by acetyl-CoA carboxylase 1 to form malonyl-CoA, which inhibits the action of carnitine O-palmitoyltransferase 1, thereby preventing (9Z)-heptadec-9-enoylcarnitine from forming and thereby preventing it from being transported into the mitochondria.

## References
PMID 1607358, PMID 8584017, PMID 14702039, PMID 12189492, PMID 7892212